Carbohydrates and related molecules in Thalassospira mesophila JCM 18969
Subsystem of EMBL GEMs Thalassospira mesophila JCM 18969, a genome-scale metabolic model of Thalassospira mesophila JCM 18969. It holds 8 reactions and 5 genes.
The model file names no subsystems; reactions are grouped by the subsystem or pathway that their identifiers have in BiGG, VMH, KEGG or MetaCyc, so a group may be only a fragment of its pathway.

- H2O + NAD+ + Propanal => 2 H+ + NADH + Propionate (n-C3:0) in the cytosol. Aldehyde dehydrogenase  propanal  NAD, encoded by WP_085583172.1.
- D Galactarate => H2O + 5 Dehydro 4 deoxy D glucarate in the cytosol. Galactarate dehydratase (EC 4.2.1.42), encoded by WP_085586333.1.
- 5 Dehydro 4 deoxy D glucarate => Pyruvate + 2 Hydroxy 3 oxopropanoate in the cytosol. 5 dehydro 4 deoxyglucarate aldolase (EC 4.1.2.20), no gene assigned.
- (R)-Glycerate + NAD+ <=> H+ + NADH + 2 Hydroxy 3 oxopropanoate in the cytosol. 2 hydroxy 3 oxopropionate reductase  NAD (EC 1.1.1, 1.1.1.60), encoded by WP_085584018.1.
- ATP + 2-Inosose => ADP + Dihydroxyacetone phosphate + 2 H+ + Malonate semialdehyde in the cytosol. Inositol catabolic reactions  lumped, no gene assigned.
- 2-Methylcitrate <=> Methylisocitrate in the cytosol. Methyl cis aconitase, no gene assigned.
- 2 H2O + Dextrin => 2 D-Glucose in the cytosol. Maltodextrin glucosidase  dextrin, encoded by WP_085585372.1.
- H+ + L-tartrate => CO2 + (R)-Glycerate in the cytosol. Tartrate decarboxylase (EC 4.1.1.73), encoded by WP_085580322.1.